One subsystem of EMBL GEMs Flavobacterium degerlachei DSM 15718, a genome-scale metabolic model of Flavobacterium degerlachei DSM 15718: 22 reactions and 25 genes.
The model file names no subsystems; reactions are grouped by the subsystem or pathway that their identifiers have in BiGG, VMH, KEGG or MetaCyc, so a group may be only a fragment of its pathway.

- Ethanol + NADP+ <=> Acetaldehyde + H+ + NADPH in the cytosol. Alcohol dehydrogenase (ethanol, NADP) (EC 1.1.1.1, 1.1.1.184, 1.1.1.2), encoded by WP_091431422.1 or WP_091433589.1.
- D-Glycerate 2-phosphate <=> H2O + Phosphoenolpyruvate in the cytosol. Enolase (EC 4.2.1.11), encoded by WP_091430449.1.
- ADP + H+ + Phosphoenolpyruvate => ATP + Pyruvate in the cytosol. Pyruvate kinase (EC 2.7.1.40), encoded by WP_091429054.1 or WP_091429062.1.
- ATP + H2O + Pyruvate => AMP + 2 H+ + Phosphoenolpyruvate + Phosphate in the cytosol. Phosphoenolpyruvate synthase (EC 2.7.9.2), encoded by WP_091429433.1.
- D-Glucose 1-phosphate + H2O => D-Glucose + Phosphate in the periplasm. Glucose-1-phosphatase (EC 3.1.3.10), encoded by WP_091434956.1.
- Beta D glucose 6 phosphate <=> D-Fructose 6-phosphate in the cytosol. Glucose 6 phosphate isomerase (EC 5.3.1.9), no gene assigned.
- ATP + D-Fructose 6-phosphate => ADP + D-Fructose 1,6-bisphosphate + H+ in the cytosol. Phosphofructokinase (EC 2.7.1.11), encoded by WP_091433780.1 or WP_091434836.1.
- D-Fructose 1,6-bisphosphate <=> Dihydroxyacetone phosphate + Glyceraldehyde 3-phosphate in the cytosol. Fructose-bisphosphate aldolase (EC 4.1.2.13), encoded by WP_091431415.1.
- Dihydroxyacetone phosphate <=> Glyceraldehyde 3-phosphate in the cytosol. Triose-phosphate isomerase (EC 5.3.1.1), encoded by WP_091428640.1 or WP_091432169.1.
- Glyceraldehyde 3-phosphate + NAD+ + Phosphate <=> 3-Phospho-D-glyceroyl phosphate + H+ + NADH in the cytosol. Glyceraldehyde-3-phosphate dehydrogenase (EC 1.2.1.59), encoded by WP_091430746.1 or WP_091430989.1 or WP_091434834.1.
- 3-Phospho-D-glyceroyl phosphate + H+ + NADPH => Glyceraldehyde 3-phosphate + NADP+ + Phosphate in the cytosol. Glyceraldehyde-3-phosphate dehydrogenase (NAD(P)+) (phosphorylating) (EC 1.2.1.59), encoded by WP_091430746.1.
- 3-Phospho-D-glycerate + ATP <=> 3-Phospho-D-glyceroyl phosphate + ADP in the cytosol. Phosphoglycerate kinase (EC 2.7.2.3), encoded by WP_091428640.1.
- D-Fructose 1,6-bisphosphate + H2O => D-Fructose 6-phosphate + Phosphate in the cytosol. Fructose-bisphosphatase (EC 3.1.3.11), encoded by WP_091434991.1.
- D-Glucose 6-phosphate <=> D-Fructose 6-phosphate in the cytosol. Glucose-6-phosphate isomerase (EC 5.3.1.9), encoded by WP_091429035.1.
- NAD+ + Dihydrolipolprotein => H+ + NADH + Lipoylprotein in the cytosol. Glycine-cleavage complex (EC 1.8.1.4), encoded by WP_091430323.1.
- GTP + Oxaloacetate => CO2 + GDP + Phosphoenolpyruvate in the cytosol. PEPCK re (EC 4.1.1.32), encoded by WP_091431586.1.
- D-Glycerate 2-phosphate <=> 3-Phospho-D-glycerate in the cytosol. Phosphoglycerate mutase (EC 5.4.2.12), encoded by WP_091429948.1 or WP_091432800.1.
- Glycogen => Branching glycogen in the cytosol. 1,4-alpha-glucan branching enzyme (glycogen -> bglycogen) (EC 2.4.1.18), encoded by WP_091434954.1.
- Branching glycogen => Glycogen in the cytosol. Glycogen debranching enzyme (bglycogen -> glycogen) (EC 2.4.1.18), no gene assigned.
- Glycogen + Phosphate => D-Glucose 1-phosphate in the cytosol. Glycogen phosphorylase, encoded by WP_091434954.1.
- ATP + D-Glucose 1-phosphate + H+ => ADPglucose + Diphosphate in the cytosol. Glucose-1-phosphate adenylyltransferase (EC 2.7.7.27), encoded by WP_091434956.1.
- ADPglucose => ADP + Glycogen + H+ in the cytosol. Glycogen synthase (ADPGlc) (EC 2.4.1.21), encoded by WP_091428482.1 or WP_091434817.1 or WP_091434958.1.

Genes: WP_091431422.1, WP_091433589.1, WP_091430449.1, WP_091431415.1, WP_091434991.1, WP_091434956.1, WP_091430746.1, WP_091430989.1, WP_091434834.1, WP_091430323.1, WP_091434954.1, WP_091428482.1, WP_091434817.1, WP_091434958.1, WP_091431586.1, WP_091433780.1, WP_091434836.1, WP_091429035.1, WP_091428640.1, WP_091429948.1, WP_091432800.1, WP_091429433.1, WP_091429054.1, WP_091429062.1, WP_091432169.1

Subsystem: Glycolysis / Gluconeogenesis